Pathway: Porphyrin metabolism - Cutibacterium equinum
KEGG pathway cequ00860
Organism: Cutibacterium equinum (Prokaryotes > Bacteria > Actinomycetota > Cutibacterium)
The steps and any description are KEGG's general ones. This genome's genes are matched to them by orthology.
Class: Metabolism > Metabolism of cofactors and vitamins

[Cobalamin biosynthesis, anaerobic, uroporphyrinogen III => sirohydrochlorin => cobyrinate a,c-diamide (module M00924, partly present)]
1. Uroporphyrinogen III => Precorrin 2. 2 S-Adenosyl-L-methionine + Uroporphyrinogen III <=> 2 S-Adenosyl-L-homocysteine + Precorrin 2 (R03194, EC 2.1.1.107). Catalysed by uroporphyrin-III C-methyltransferase: cobA (O6R08_01930); uroporphyrinogen III methyltransferase / synthase: O6R08_01435.
2. Precorrin 2 => Sirohydrochlorin. Reaction R03947. No gene is listed for this step.
3. Sirohydrochlorin => Cobalt-sirohydrochlorin. Sirohydrochlorin + Cobalt ion <=> Cobalt-sirohydrochlorin + 2 H+ (R05807, EC 4.99.1.3). Catalysed by sirohydrochlorin cobaltochelatase: O6R08_01880.
4. Cobalt-sirohydrochlorin => Cobalt-factor III. Cobalt-sirohydrochlorin + S-Adenosyl-L-methionine <=> Cobalt-factor III + S-Adenosyl-L-homocysteine (R05808, EC 2.1.1.151). Catalysed by precorrin-2/cobalt-factor-2 C20-methyltransferase: cobI (O6R08_01865).
5. Cobalt-factor III => Cobalt-precorrin 4. S-Adenosyl-L-methionine + Cobalt-factor III + Reduced acceptor <=> S-Adenosyl-L-homocysteine + Cobalt-precorrin 4 + Acceptor (R11580, EC 2.1.1.272). Catalysed by cobalt-precorrin 5A hydrolase / cobalt-factor III methyltransferase / precorrin-3B C17-methyltransferase: cobJ (O6R08_01875).
6. Cobalt-precorrin 4 => Cobalt-precorrin 5A. Cobalt-precorrin 4 + S-Adenosyl-L-methionine <=> Cobalt-precorrin 5A + S-Adenosyl-L-homocysteine (R05810, EC 2.1.1.271). Catalysed by precorrin-4/cobalt-precorrin-4 C11-methyltransferase: cobM (O6R08_01870).
7. Cobalt-precorrin 5A => Cobalt-precorrin 5B. Cobalt-precorrin 5A + H2O <=> Cobalt-precorrin 5B + Acetaldehyde (R07772, EC 3.7.1.12). Catalysed by cobalt-precorrin 5A hydrolase / cobalt-factor III methyltransferase / precorrin-3B C17-methyltransferase: cobJ.
8. Cobalt-precorrin 5B => Cobalt-precorrin 6. Reaction R07773. No gene is listed for this step.
9. Cobalt-precorrin 6 => Cobalt-dihydro-precorrin 6. Cobalt-precorrin 6 + NADH + H+ <=> Cobalt-dihydro-precorrin 6 + NAD+ (R05812, EC 1.3.1.106). Catalysed by precorrin-6A/cobalt-precorrin-6A reductase: O6R08_01935.
10. Cobalt-dihydro-precorrin 6 => Cobalt-precorrin 7. Cobalt-dihydro-precorrin 6 + S-Adenosyl-L-methionine <=> Cobalt-precorrin 7 + S-Adenosyl-L-homocysteine + CO2 (R07774, EC 2.1.1.196). Catalysed by precorrin-6B C5,15-methyltransferase / cobalt-precorrin-6B C5,C15-methyltransferase: cbiT (O6R08_01915).
11. Cobalt-precorrin 7 => Cobalt-precorrin 8. Cobalt-precorrin 7 + S-Adenosyl-L-methionine <=> Cobalt-precorrin 8 + S-Adenosyl-L-homocysteine (R07775, EC 2.1.1.289). Catalysed by precorrin-6B C5,15-methyltransferase / cobalt-precorrin-6B C5,C15-methyltransferase: cbiT.
12. Cobalt-precorrin 8 <=> Cobyrinate (R05814, EC 5.4.99.60). Catalysed by precorrin-8X/cobalt-precorrin-8 methylmutase: O6R08_01890.
13. Cobyrinate => Cob(II)yrinate a,c diamide. Cobyrinate + 2 L-Glutamine + 2 ATP + 2 H2O <=> Cob(II)yrinate a,c diamide + 2 L-Glutamate + 2 ADP + 2 Orthophosphate (R05815, EC 6.3.5.11). Catalysed by cobyrinic acid a,c-diamide synthase: O6R08_01925.

[Cobalamin biosynthesis, aerobic, uroporphyrinogen III => precorrin 2 => cobyrinate a,c-diamide (module M00925, partly present)]
1. Uroporphyrinogen III => Precorrin 2. Reaction R03194 (cobA, O6R08_01435), as in step 1 of module M00924.
2. Precorrin 2 => Precorrin 3A. S-Adenosyl-L-methionine + Precorrin 2 <=> S-Adenosyl-L-homocysteine + Precorrin 3A + H+ (R03948, EC 2.1.1.130). Catalysed by precorrin-2/cobalt-factor-2 C20-methyltransferase: cobI.
3. Precorrin 3A => Precorrin 3B. Reaction R05217. No gene is listed for this step.
4. Precorrin 3B => Precorrin 4. S-Adenosyl-L-methionine + Precorrin 3B <=> S-Adenosyl-L-homocysteine + Precorrin 4 (R05180, EC 2.1.1.131). Catalysed by cobalt-precorrin 5A hydrolase / cobalt-factor III methyltransferase / precorrin-3B C17-methyltransferase: cobJ.
5. Precorrin 4 => Precorrin 5. S-Adenosyl-L-methionine + Precorrin 4 <=> S-Adenosyl-L-homocysteine + Precorrin 5 (R05181, EC 2.1.1.133). Catalysed by precorrin-4/cobalt-precorrin-4 C11-methyltransferase: cobM.
6. Precorrin 5 => Precorrin 6X. Precorrin 6X + Acetate + S-Adenosyl-L-homocysteine <=> Precorrin 5 + S-Adenosyl-L-methionine + H2O (R05219, EC 2.1.1.152). Catalysed by precorrin-6A synthase: cobF (O6R08_08795).
7. Precorrin 6X => Precorrin 6Y. Precorrin 6Y + NADP+ <=> Precorrin 6X + NADPH + H+ (R05150, EC 1.3.1.54). Catalysed by precorrin-6A/cobalt-precorrin-6A reductase: O6R08_01935.
8. Precorrin 6Y => Precorrin 8X. 2 S-Adenosyl-L-methionine + Precorrin 6Y <=> 2 S-Adenosyl-L-homocysteine + Precorrin 8X + CO2 (R05149, EC 2.1.1.132). Catalysed by precorrin-6B C5,15-methyltransferase / cobalt-precorrin-6B C5,C15-methyltransferase: cbiT.
9. Precorrin 8X <=> Hydrogenobyrinate (R05177, EC 5.4.99.61). Catalysed by precorrin-8X/cobalt-precorrin-8 methylmutase: O6R08_01890.
10. Hydrogenobyrinate => Hydrogenobyrinate a,c diamide. Hydrogenobyrinate + 2 L-Glutamine + 2 ATP + 2 H2O <=> Hydrogenobyrinate a,c diamide + 2 Orthophosphate + 2 L-Glutamate + 2 ADP (R05224, EC 6.3.5.9). Catalysed by cobyrinic acid a,c-diamide synthase: O6R08_01925.
11. Hydrogenobyrinate a,c diamide => Cob(II)yrinate a,c diamide. Hydrogenobyrinate a,c diamide + Cobalt ion + ATP + H2O <=> Cob(II)yrinate a,c diamide + Orthophosphate + ADP + H+ (R05227, EC 6.6.1.2). Catalysed by cobaltochelatase CobN: cobN (O6R08_00315).

[Heme biosynthesis, plants and bacteria, glutamate => heme (module M00121, partly present)]
1. L-Glutamate => L-Glutamyl-tRNA(Glu). tRNA(Glu) + L-Glutamate + ATP <=> L-Glutamyl-tRNA(Glu) + Diphosphate + AMP (R05578, EC 6.1.1.17). Catalysed by glutamyl-tRNA synthetase: gluQRS (O6R08_06240), gltX (O6R08_08525).
2. L-Glutamyl-tRNA(Glu) => (S)-4-Amino-5-oxopentanoate. L-Glutamyl-tRNA(Glu) + NADPH + H+ <=> (S)-4-Amino-5-oxopentanoate + tRNA(Glu) + NADP+ (R04109, EC 1.2.1.70). Catalysed by glutamyl-tRNA reductase: O6R08_01370.
3. (S)-4-Amino-5-oxopentanoate => 5-Aminolevulinate. 5-Aminolevulinate <=> (S)-4-Amino-5-oxopentanoate (R02272, EC 5.4.3.8). Catalysed by glutamate-1-semialdehyde 2,1-aminomutase: hemL (O6R08_01340).
4. 5-Aminolevulinate => Porphobilinogen. 2 5-Aminolevulinate <=> Porphobilinogen + 2 H2O (R00036, EC 4.2.1.24). Catalysed by porphobilinogen synthase: hemB (O6R08_01345).
5. Porphobilinogen => Hydroxymethylbilane. 4 Porphobilinogen + H2O <=> Hydroxymethylbilane + 4 Ammonia (R00084, EC 2.5.1.61). Catalysed by hydroxymethylbilane synthase: hemC (O6R08_01355).
6. Hydroxymethylbilane => Uroporphyrinogen III. Hydroxymethylbilane <=> Uroporphyrinogen III + H2O (R03165, EC 4.2.1.75). Catalysed by uroporphyrinogen-III synthase: O6R08_01350; uroporphyrinogen III methyltransferase / synthase: O6R08_01435.
7. Uroporphyrinogen III => Coproporphyrinogen III. Uroporphyrinogen III <=> Coproporphyrinogen III + 4 CO2 (R03197, EC 4.1.1.37). Catalysed by uroporphyrinogen decarboxylase: hemE (O6R08_01365).
8. Coproporphyrinogen III => Protoporphyrinogen IX. Reaction R03220 or R06895. No gene is listed for this step.
9. Protoporphyrinogen IX => Protoporphyrin. Protoporphyrinogen IX + 3 Oxygen <=> Protoporphyrin + 3 Hydrogen peroxide (R03222, EC 1.3.3.4). Catalysed by protoporphyrinogen/coproporphyrinogen III oxidase: O6R08_01360, hemG (O6R08_09700).
10. Protoporphyrin => Heme. Protoporphyrin + Fe2+ <=> Heme + 2 H+ (R00310, EC 4.98.1.1). Catalysed by protoporphyrin/coproporphyrin ferrochelatase: O6R08_01375.

[Heme biosynthesis, bacteria, glutamyl-tRNA => coproporphyrin III => heme (module M00926, partly present)]
1. L-Glutamyl-tRNA(Glu) => (S)-4-Amino-5-oxopentanoate. Reaction R04109 (O6R08_01370), as in step 2 of module M00121.
2. (S)-4-Amino-5-oxopentanoate => 5-Aminolevulinate. Reaction R02272 (hemL), as in step 3 of module M00121.
3. 5-Aminolevulinate => Porphobilinogen. Reaction R00036 (hemB), as in step 4 of module M00121.
4. Porphobilinogen => Hydroxymethylbilane. Reaction R00084 (hemC), as in step 5 of module M00121.
5. Hydroxymethylbilane => Uroporphyrinogen III. Reaction R03165 (O6R08_01350, O6R08_01435), as in step 6 of module M00121.
6. Uroporphyrinogen III => Coproporphyrinogen III. Reaction R03197 (hemE), as in step 7 of module M00121.
7. Coproporphyrinogen III => Coproporphyrin III. Coproporphyrinogen III + 3 Oxygen <=> Coproporphyrin III + 3 Hydrogen peroxide (R04178, EC 1.3.3.15). Catalysed by protoporphyrinogen/coproporphyrinogen III oxidase: O6R08_01360, hemG.
8. Coproporphyrin III => Fe-coproporphyrin III. Fe-coproporphyrin III + 2 H+ <=> Coproporphyrin III + Fe2+ (R11329, EC 4.99.1.9). Catalysed by protoporphyrin/coproporphyrin ferrochelatase: O6R08_01375.
9. Fe-coproporphyrin III => Heme. Reaction R11522. No gene is listed for this step.

[Cobalamin biosynthesis, cobyrinate a,c-diamide => cobalamin (module M00122, partly present)]
1. Cob(II)yrinate a,c diamide => Adenosyl cobyrinate a,c diamide. 2 ATP + 2 Cob(II)yrinate a,c diamide + [Reduced NADPH---hemoprotein reductase] <=> 2 Triphosphate + 2 Adenosyl cobyrinate a,c diamide + [Oxidized NADPH---hemoprotein reductase] (R12184, EC 2.5.1.17). Catalysed by cob(I)alamin adenosyltransferase: O6R08_05590; cob(I)alamin adenosyltransferase: cobO (O6R08_01920).
2. Adenosyl cobyrinate a,c diamide => Adenosyl cobyrinate hexaamide. Adenosyl cobyrinate a,c diamide + 4 L-Glutamine + 4 ATP + 4 H2O <=> Adenosyl cobyrinate hexaamide + 4 L-Glutamate + 4 Orthophosphate + 4 ADP (R05225, EC 6.3.5.10). Catalysed by adenosylcobyric acid synthase: O6R08_01860.
3. Adenosyl cobyrinate hexaamide => Adenosyl cobinamide. ATP + Adenosyl cobyrinate hexaamide + (R)-1-Aminopropan-2-ol <=> ADP + Orthophosphate + Adenosyl cobinamide (R07302, EC 6.3.1.10). Catalysed by adenosylcobinamide-phosphate synthase: cbiB (O6R08_01855).
4. Adenosyl cobinamide => Adenosyl cobinamide phosphate. Reaction R05221 or R06558. No gene is listed for this step.
* Alternative to steps 3-4: Adenosyl cobyrinate hexaamide => Adenosyl cobinamide phosphate. Adenosyl cobyrinate hexaamide + D-1-Aminopropan-2-ol O-phosphate + ATP <=> Adenosyl cobinamide phosphate + ADP + Orthophosphate (R06529, EC 6.3.1.10). Catalysed by adenosylcobinamide-phosphate synthase: cbiB.
5. Adenosyl cobinamide phosphate => Adenosine-GDP-cobinamide. Reaction R05222. No gene is listed for this step.
6. New starting compound: Dimethylbenzimidazole => N1-(5-Phospho-alpha-D-ribosyl)-5,6-dimethylbenzimidazole. Nicotinate D-ribonucleotide + Dimethylbenzimidazole <=> Nicotinate + N1-(5-Phospho-alpha-D-ribosyl)-5,6-dimethylbenzimidazole + H+ (R04148, EC 2.4.2.21). Catalysed by nicotinate-nucleotide--dimethylbenzimidazole phosphoribosyltransferase: cobT (O6R08_01940), bluB (O6R08_04245).
7. N1-(5-Phospho-alpha-D-ribosyl)-5,6-dimethylbenzimidazole => alpha-Ribazole. Reaction R04594. No gene is listed for this step.
8. Adenosine-GDP-cobinamide + alpha-Ribazole => Cobamide coenzyme. Cobamide coenzyme + GMP <=> Adenosine-GDP-cobinamide + alpha-Ribazole (R05223, EC 2.7.8.26). Catalysed by adenosylcobinamide-GDP ribazoletransferase: O6R08_01945.

[Further reactions]
* Fe-coproporphyrin III => Heme. Fe-coproporphyrin III + 2 S-Adenosyl-L-methionine <=> Heme + 2 CO2 + 2 5'-Deoxyadenosine + 2 L-Methionine (R12002, EC 1.3.98.6). Catalysed by AdoMet-dependent heme synthase: O6R08_09705.
* Cob(I)yrinate a,c diamide => Adenosyl cobyrinate a,c diamide. Cob(I)yrinate a,c diamide + ATP <=> Adenosyl cobyrinate a,c diamide + Triphosphate (R05220, EC 2.5.1.17). Catalysed by cob(I)alamin adenosyltransferase: O6R08_05590; cob(I)alamin adenosyltransferase: cobO.
* Uroporphyrinogen I => Coproporphyrinogen I. Uroporphyrinogen I <=> Coproporphyrinogen I + 4 CO2 (R04972, EC 4.1.1.37). Catalysed by uroporphyrinogen decarboxylase: hemE.
* Protoporphyrin => Magnesium protoporphyrin. ATP + Protoporphyrin + Magnesium cation + H2O <=> ADP + Orthophosphate + Magnesium protoporphyrin + 2 H+ (R03877, EC 6.6.1.1). Catalysed by magnesium chelatase subunit D: O6R08_00310; magnesium chelatase subunit I: O6R08_00305.
* Bilirubin beta-diglucuronide => D-Urobilinogen. Bilirubin beta-diglucuronide + 2 H2O + 3 Reduced acceptor <=> D-Urobilinogen + 2 D-Glucuronate + 3 Acceptor (R04979, EC 3.2.1.31). Catalysed by beta-glucuronidase: uidA (O6R08_11120).
* Heme => Heme O. Heme + H2O + trans,trans-Farnesyl diphosphate <=> Heme O + Diphosphate (R07411, EC 2.5.1.141). Catalysed by heme o synthase: O6R08_07140.
* Heme O => Heme A. Heme O + H2O + 2 Acceptor <=> Heme A + 2 Reduced acceptor (R07412, EC 1.17.99.9). Catalysed by heme a synthase: O6R08_07130, O6R08_02980.
* Cob(I)alamin => Cobamide coenzyme. ATP + Cob(I)alamin <=> Triphosphate + Cobamide coenzyme (R01492, EC 2.5.1.17). Catalysed by cob(I)alamin adenosyltransferase: O6R08_05590; cob(I)alamin adenosyltransferase: cobO.
* Cobinamide => Adenosyl cobinamide. ATP + Cobinamide <=> Triphosphate + Adenosyl cobinamide (R07268, EC 2.5.1.17). Catalysed by cob(I)alamin adenosyltransferase: O6R08_05590; cob(I)alamin adenosyltransferase: cobO.
